# Secondary metabolism > terpenoids > methylerythritol phosphate (MEP) pathway > 1-deoxy-D-xylulose 5-phosphate synthase (DXS)

Organism: Brachypodium distachyon
Source: MapMan bin assignment (PLAZA 5.0)

Genes assigned to this bin (2):
- LOC100839607 (1-deoxy-D-xylulose-5-phosphate synthase 1, chloroplastic)
- LOC100821434 (probable 1-deoxy-D-xylulose-5-phosphate synthase 2, chloroplastic)

Identifier: 9.1.2.2
Parent bin: Secondary metabolism > terpenoids > methylerythritol phosphate (MEP) pathway
